A KEGG organism pathway
Organism: Lacticaseibacillus parahuelsenbergensis (Prokaryotes > Bacteria > Bacilli > Lacticaseibacillus)
Derived from the reference map by orthology, which does not show that the pathway is active here.
Only part of this genome's gene assignments is listed here.

Reactions
  Daidzin => Daidzein. Daidzin + H2O <=> Daidzein + beta-D-Glucose (R13051, EC 3.2.1.21). Catalysed by beta-glucosidase: LACPH_000638.
  Genistin => Genistein. Genistin + H2O <=> Genistein + beta-D-Glucose (R13052, EC 3.2.1.21). Catalysed by beta-glucosidase: LACPH_000638.
  Isoquercitrin => Quercetin. Isoquercitrin + H2O <=> Quercetin + beta-D-Glucose (R13065, EC 3.2.1.21). Catalysed by beta-glucosidase: LACPH_000638.
  Naringenin 7-O-beta-D-glucoside => Naringenin. Naringenin 7-O-beta-D-glucoside + H2O <=> Naringenin + beta-D-Glucose (R13081, EC 3.2.1.21). Catalysed by beta-glucosidase: LACPH_000638.

This pathway is Degradation of flavonoids - Lacticaseibacillus parahuelsenbergensis.
KEGG pathway lpah00946
Class: Metabolism > Biosynthesis of other secondary metabolites
